Glycine biosynthesis in Thermonema lapsum

Class: Amino-acid biosynthesis. Proteins placed by automatic annotation (unreviewed entries).

Sub-pathway: glycine from L-serine
Step 1 of 1: glycine hydroxymethyltransferase (EC 2.1.2.1). Genes: glyA (FHS56_001959, A0A846MS84)
  (6R)-5,10-methylene-5,6,7,8-tetrahydrofolate + glycine + H2O = (6S)-5,6,7,8-tetrahydrofolate + L-serine [RHEA:15481]
